# Lysine degradation - Alnus glutinosa (common alder)
KEGG pathway aglu00310
Organism: Alnus glutinosa (common alder) (Eukaryotes > Plants > Eudicots > Birch family)
Projected from a reference pathway through KEGG orthologs, so not all of it need apply to this organism.
Class: Metabolism > Amino acid metabolism

## Reactions
Crotonoyl-CoA => (S)-3-Hydroxybutanoyl-CoA. (S)-3-Hydroxybutanoyl-CoA <=> Crotonoyl-CoA + H2O (R03026, EC 4.2.1.17). Catalysed by enoyl-CoA hydratase: 133868816.
Acetoacetyl-CoA => Acetyl-CoA. 2 Acetyl-CoA <=> CoA + Acetoacetyl-CoA (R00238, EC 2.3.1.9). Catalysed by acetyl-CoA C-acetyltransferase: 133861554, 133868077.
Delta1-Piperideine-2-carboxylate => L-Pipecolate. L-Pipecolate + NADP+ <=> Delta1-Piperideine-2-carboxylate + NADPH + H+ (R02203, EC 1.5.1.1). Catalysed by 1-piperideine-2-carboxylate/1-pyrroline-2-carboxylate reductase [NAD(P)H]: 133858273.
2-Oxoadipate => (R)-2-Hydroxyglutarate. 2-Oxoadipate + Oxygen <=> (R)-2-Hydroxyglutarate + CO2 (R13011, EC 1.13.11.93). Catalysed by 2-oxoadipate dioxygenase/decarboxylase: 133868012.
L-Lysine => N6-(L-1,3-Dicarboxypropyl)-L-lysine. N6-(L-1,3-Dicarboxypropyl)-L-lysine + NADP+ + H2O <=> L-Lysine + 2-Oxoglutarate + NADPH + H+ (R00716, EC 1.5.1.8). Catalysed by alpha-aminoadipic semialdehyde synthase: 133857423.
N6-(L-1,3-Dicarboxypropyl)-L-lysine <=> L-2-Aminoadipate 6-semialdehyde. N6-(L-1,3-Dicarboxypropyl)-L-lysine + NAD+ + H2O <=> L-Glutamate + L-2-Aminoadipate 6-semialdehyde + NADH + H+ (R02313, EC 1.5.1.9). Catalysed by alpha-aminoadipic semialdehyde synthase: 133857423.
L-2-Aminoadipate 6-semialdehyde => L-2-Aminoadipate. L-2-Aminoadipate 6-semialdehyde + NAD+ + H2O <=> L-2-Aminoadipate + NADH + H+ (R03102, EC 1.2.1.31). Catalysed by aldehyde dehydrogenase family 7 member A1: 133857180.
L-2-Aminoadipate 6-semialdehyde => L-2-Aminoadipate. L-2-Aminoadipate 6-semialdehyde + NADP+ + H2O <=> L-2-Aminoadipate + NADPH + H+ (R03103, EC 1.2.1.31). Catalysed by aldehyde dehydrogenase family 7 member A1: 133857180.
[Dihydrolipoyllysine-residue succinyltransferase] S-glutaryldihydrolipoyllysine => Glutaryl-CoA. Glutaryl-CoA + Enzyme N6-(dihydrolipoyl)lysine <=> CoA + [Dihydrolipoyllysine-residue succinyltransferase] S-glutaryldihydrolipoyllysine (R02571, EC 2.3.1.61). Catalysed by 2-oxoglutarate dehydrogenase E2 component (dihydrolipoamide succinyltransferase): 133861047, 133869443, 133875940.
Enzyme N6-(dihydrolipoyl)lysine => Enzyme N6-(lipoyl)lysine. Enzyme N6-(dihydrolipoyl)lysine + NAD+ <=> Enzyme N6-(lipoyl)lysine + NADH + H+ (R07618, EC 1.8.1.4). Catalysed by dihydrolipoyl dehydrogenase: 133879952, 133883080.
Delta1-Piperideine-2-carboxylate => L-Pipecolate. L-Pipecolate + NAD+ <=> Delta1-Piperideine-2-carboxylate + NADH + H+ (R02201, EC 1.5.1.1). Catalysed by 1-piperideine-2-carboxylate/1-pyrroline-2-carboxylate reductase [NAD(P)H]: 133858273.
L-Pipecolate => (S)-2,3,4,5-Tetrahydropyridine-2-carboxylate. L-Pipecolate + Oxygen <=> (S)-2,3,4,5-Tetrahydropyridine-2-carboxylate + Hydrogen peroxide (R02204, EC 1.5.3.7). Catalysed by sarcosine oxidase / L-pipecolate oxidase: 133854249, 133870629, 133871271, 133871826.
Protein lysine => Protein N6-methyl-L-lysine. Protein lysine + S-Adenosyl-L-methionine <=> Protein N6-methyl-L-lysine + S-Adenosyl-L-homocysteine (R03875, EC 2.1.1.354, 2.1.1.355, 2.1.1.356, 2.1.1.357, 2.1.1.368, 2.1.1.369, 2.1.1.60). Catalysed by [histone H3]-lysine9 N-trimethyltransferase EHMT: 133851911, 133860093, 133873178; [histone H3]-lysine4/36 N-trimethyltransferase SMYD: 133854267; [histone H3]-lysine27 N-trimethyltransferase EZH2: 133851505; [histone H3]-lysine36 N-dimethyltransferase SETMAR: 133873465; calmodulin-lysine N-methyltransferase: 133883015; [histone H3]-lysine4 N-trimethyltransferase ATXR3: 133860723; [histone H3]-lysine9 N-dimethyltransferase: 133872989, 133879462; [histone H3]-lysine27 N-methyltransferase: 133856669, 133861986.
Protein N6-methyl-L-lysine => Protein N6,N6-dimethyl-L-lysine. S-Adenosyl-L-methionine + Protein N6-methyl-L-lysine <=> S-Adenosyl-L-homocysteine + Protein N6,N6-dimethyl-L-lysine (R04866, EC 2.1.1.354, 2.1.1.355, 2.1.1.356, 2.1.1.357, 2.1.1.368, 2.1.1.60). Catalysed by [histone H3]-lysine9 N-trimethyltransferase EHMT: 133851911, 133860093, 133873178; [histone H3]-lysine4/36 N-trimethyltransferase SMYD: 133854267; [histone H3]-lysine27 N-trimethyltransferase EZH2: 133851505; [histone H3]-lysine36 N-dimethyltransferase SETMAR: 133873465; calmodulin-lysine N-methyltransferase: 133883015; [histone H3]-lysine4 N-trimethyltransferase ATXR3: 133860723; [histone H3]-lysine9 N-dimethyltransferase: 133872989, 133879462.
Protein N6,N6-dimethyl-L-lysine => Protein N6,N6,N6-trimethyl-L-lysine. S-Adenosyl-L-methionine + Protein N6,N6-dimethyl-L-lysine <=> S-Adenosyl-L-homocysteine + Protein N6,N6,N6-trimethyl-L-lysine (R04867, EC 2.1.1.354, 2.1.1.355, 2.1.1.356, 2.1.1.60). Catalysed by [histone H3]-lysine9 N-trimethyltransferase EHMT: 133851911, 133860093, 133873178; [histone H3]-lysine4/36 N-trimethyltransferase SMYD: 133854267; [histone H3]-lysine27 N-trimethyltransferase EZH2: 133851505; calmodulin-lysine N-methyltransferase: 133883015; [histone H3]-lysine4 N-trimethyltransferase ATXR3: 133860723.
4-Trimethylammoniobutanal => 4-Trimethylammoniobutanoate. 4-Trimethylammoniobutanal + NAD+ + H2O <=> 4-Trimethylammoniobutanoate + NADH + H+ (R03283, EC 1.2.1.3). Catalysed by aldehyde dehydrogenase (NAD+): 133851237, 133857059, 133859818, 133865583, 133866810, 133874958, 133878262, 133879857; aldehyde dehydrogenase family 7 member A1: 133857180.
